glutamate removal from folates

Organism: Medicago truncatula
Source: MtruncatulaCyc table of 20230103 (computationally predicted pathway/genome database)

Reaction steps:
1. a tetrahydrofolate + n-1 H2O => 5,6,7,8-tetrahydrofolate + n-1 L-glutamate (EC 3.4.19.9; RXN-3741)
   enzyme: Folatepolyglutamate(n), encoded by MtrunA17_Chr2g0315411, MtrunA17_Chr2g0315421, MtrunA17_Chr2g0315431, MtrunA17_Chr2g0315441, MtrunA17_Chr2g0315451

Genes (5): MtrunA17_Chr2g0315411, MtrunA17_Chr2g0315421, MtrunA17_Chr2g0315431, MtrunA17_Chr2g0315441, MtrunA17_Chr2g0315451

Identifier: PWY-2161B
Pathway class: Folate Biosynthesis
Evidence in the reference record: computational

Summary (from the reference record of this pathway):
General Background Folates are required in a variety of reactions (known as one-carbon metabolism) in both bacterial and mammalian tissues, where they act as carriers of one-carbon units in various oxidation states. These one-carbon units are utilized in the biosynthesis of various cellular components, including glycine, methionine, formylmethionine, thymidylate, pantothenate and purine nucleotides. During folate biosynthesis the enzyme EC 6.3.2.12, dihydrofolate synthase, adds an L-glutamate residue to 7,8-dihydropteroate, resulting in 7,8-dihydrofolate monoglutamate, also known as H2PteGlu1. This molecule in turn is reduced by dihydrofolate reductase to tetrahydropteroyl mono-L-glutamate (tetrahydrofolate, H4PteGlu1, or THF) (see superpathway of tetrahydrofolate biosynthesis and salvage). THF can then be converted to several other folate molecules [PMID 11501996] (see folate transformations I). However, most folate molecules are further modified in cells by successive additions of L-glutamate residues, forming folate polyglutamates (or folylpoly-γ-glutamates) (see folate polyglutamylation). Most of the glutamate residues are added by γ-carboxy-linked polyglutamylation via an amide linkage to the γ-carboxylate group of the folate or folate derivative. Since these isopeptide bonds are different from the more common α-carboxyl-linked amide bonds, they are not hydrolyzed by most peptidases or proteases. About This Pathway As vertebrates are not able to synthesize folate in vivo, they are absolutely dependent on nutritional sources, making folate a vitamin. Food folates exist mainly as the polyglutamylated forms N5-methyl-tetrahydrofolate (N5-methyl-H4PteGlun) and N10-formyl-tetrahydrofolate (N10-formyl-H4PteGlun) [PMID 405403]. In animals, during the absorption of food folates, which are usually polyglutamylated, the folate derivatives are hydrolyzed to a mono-glutamate level prior to transport by the enzyme EC 3.4.19.9, γ-glutamyl hydrolase. The monoglutamylated forms are then metabolized within the enterocyte into N5-methyl-tetrahydropteroyl mono-L-glutamate. This monoglutamyl folate coenzyme is the plasma form of the vitamin [PMID 13906633, 2736319], and is transported to peripheral tissues where it is demethylated by the vitamin B12-dependent EC 2.1.1.13, methionine synthase, to monoglutamyl tetrahydrofolate (H4PteGlu1). γ-Glutamyl hydrolases were characterized from multiple sources, and exhibit either endo- or exopeptidase activity, depending on the organism and tissue of origin [PMID 6547136]. In mammals they are often lysosomal with an acidic pH optimum [PMID 2174100]. The enzyme is often sulfhydryl and zinc dependent [PMID 2867095, 2341911], may be heavily glycosylated [PMID 1150668, 8343522], and has molecular mass between 50 and 150 kDa.
